EMBL GEMs Alloscardovia criceti DSM 17774: Glycerophospholipid metabolism
Organism: Alloscardovia criceti DSM 17774
18 reactions and 3 genes.
The model file names no subsystems; reactions are grouped by the subsystem or pathway that their identifiers have in BiGG, VMH, KEGG or MetaCyc, so a group may be only a fragment of its pathway.

- 2-Acyl-sn-glycero-3-phosphoethanolamine (n-C12:0) + ATP + Dodecanoate (n-C12:0) -> AMP + Phosphatidylethanolamine (didodecanoyl, n-C12:0) + Diphosphate in the cytosol. 2-acyl-glycerophospho-ethanolamine acyltransferase (n-C12:0), no gene assigned.
- 2-Acyl-sn-glycero-3-phosphoethanolamine (n-C14:0) + ATP + Tetradecanoate (n-C14:0) -> AMP + Phosphatidylethanolamine (ditetradecanoyl, n-C14:0) + Diphosphate in the cytosol. 2-acyl-glycerophospho-ethanolamine acyltransferase (n-C14:0), no gene assigned.
- 2-Acyl-sn-glycero-3-phosphoethanolamine (n-C16:0) + ATP + Hexadecanoate (n-C16:0) -> AMP + Phosphatidylethanolamine (dihexadecanoyl, n-C16:0) + Diphosphate in the cytosol. 2-acyl-glycerophospho-ethanolamine acyltransferase (n-C16:0) (EC 2.3.1.40), no gene assigned.
- 2-Acyl-sn-glycero-3-phosphoethanolamine (n-C16:1) + ATP + Hexadecenoate (n-C16:1) -> AMP + Phosphatidylethanolamine (dihexadec-9enoyl, n-C16:1) + Diphosphate in the cytosol. 2-acyl-glycerophospho-ethanolamine acyltransferase (n-C16:1), no gene assigned.
- 2-Acyl-sn-glycero-3-phosphoethanolamine (n-C18:1) + ATP + Octadecenoate (n-C18:1) -> AMP + Phosphatidylethanolamine (dioctadec-11-enoyl, n-C18:1) + Diphosphate in the cytosol. 2-acyl-glycerophospho-ethanolamine acyltransferase (n-C18:1), no gene assigned.
- 2-octadecanoyl-sn-glycerol 3-phosphate + H2O -> Glycerol 3-phosphate + 2 H+ + Octadecanoate (n-C18:0) in the cytosol. Lysophospholipase L2 (2-acylglycerophosphotidate, n-C18:0) (EC 3.1.1.5), encoded by WP_018142788.1.
- Glycerol 3-phosphate + Octadecanoyl-ACP (n-C18:0ACP) -> 1-octadecanoyl-sn-glycerol 3-phosphate + Acyl carrier protein in the cytosol. Glycerol-3-phosphate acyltransferase (C18:0) (EC 2.3.1.15), no gene assigned.
- 1-octadecanoyl-sn-glycerol 3-phosphate + Octadecanoyl-ACP (n-C18:0ACP) -> Acyl carrier protein + 1,2-dioctadecanoyl-sn-glycerol 3-phosphate in the cytosol. 1-octadecanoyl-sn-glycerol 3-phosphate O-acyltransferase (n-C18:0) (EC 2.3.1.51), encoded by WP_018142570.1.
- Glycerol 3-phosphate + NAD+ <-> Dihydroxyacetone phosphate + H+ + NADH in the cytosol. Glycerol-3-phosphate dehydrogenase (NAD) (EC 1.1.1.94), encoded by WP_018142571.1.
- 2-Acyl-sn-glycero-3-phosphoethanolamine (n-C18:0) + ATP + Octadecanoate (n-C18:0) -> AMP + Phosphatidylethanolamine (dioctadecanoyl, n-C18:0) + Diphosphate in the cytosol. 2-acyl-glycerophospho-ethanolamine acyltransferase (n-C18:0) (EC 2.3.1.40), no gene assigned.
- H2O + 1,2-dioctadecanoyl-sn-glycerol 3-phosphate -> 2-octadecanoyl-sn-glycerol 3-phosphate + Octadecanoate (n-C18:0) in the periplasm. Phospholipase A1 (phosphatidate, n-C18:0) (periplasm) (EC 3.1.1.32), no gene assigned.
- H2O + Phosphatidylethanolamine (didodecanoyl, n-C12:0) -> 2-Acyl-sn-glycero-3-phosphoethanolamine (n-C12:0) + Dodecanoate (n-C12:0) + H+ in the periplasm. Phospholipase A1 (phosphatidylethanolamine, n-C12:0) (periplasm), no gene assigned.
- H2O + Phosphatidylethanolamine (ditetradecanoyl, n-C14:0) -> 2-Acyl-sn-glycero-3-phosphoethanolamine (n-C14:0) + H+ + Tetradecanoate (n-C14:0) in the periplasm. Phospholipase A1 (phosphatidylethanolamine, n-C14:0) (periplasm), no gene assigned.
- H2O + Phosphatidylethanolamine (dihexadecanoyl, n-C16:0) -> 2-Acyl-sn-glycero-3-phosphoethanolamine (n-C16:0) + H+ + Hexadecanoate (n-C16:0) in the periplasm. Phospholipase A1 (phosphatidylethanolamine, n-C16:0) (periplasm) (EC 3.1.1.32), no gene assigned.
- H2O + Phosphatidylethanolamine (dihexadec-9enoyl, n-C16:1) -> 2-Acyl-sn-glycero-3-phosphoethanolamine (n-C16:1) + H+ + Hexadecenoate (n-C16:1) in the periplasm. Phospholipase A1 (phosphatidylethanolamine, n-C16:1) (periplasm), no gene assigned.
- H2O + Phosphatidylethanolamine (dioctadecanoyl, n-C18:0) -> 2-Acyl-sn-glycero-3-phosphoethanolamine (n-C18:0) + H+ + Octadecanoate (n-C18:0) in the periplasm. Phospholipase A1 (phosphatidylethanolamine, n-C18:0) (periplasm) (EC 3.1.1.32), no gene assigned.
- H2O + Phosphatidylethanolamine (dioctadec-11-enoyl, n-C18:1) -> 2-Acyl-sn-glycero-3-phosphoethanolamine (n-C18:1) + H+ + Octadecenoate (n-C18:1) in the periplasm. Phospholipase A1 (phosphatidylethanolamine, n-C18:1) (periplasm), no gene assigned.
- 5 H+ + 3 NADH + Sulfite -> 3 H2O + Hydrogen sulfide + 3 NAD+ in the cytosol. Sulfite reductase, no gene assigned.

Genes: WP_018142570.1, WP_018142571.1, WP_018142788.1